# Ubiquinone and other terpenoid-quinone biosynthesis - Paenibacillus sonchi
KEGG pathway pson00130
Organism: Paenibacillus sonchi (Prokaryotes > Bacteria > Bacilli > Paenibacillus)
Derived from the reference map by orthology, which does not show that the pathway is active here.
Class: Metabolism > Metabolism of cofactors and vitamins

Ubiquinone (UQ), also called coenzyme Q, and plastoquinone (PQ) are electron carriers in oxidative phosphorylation and photosynthesis, respectively. The quinoid nucleus of ubiquinone is derived from the shikimate pathway; 4-hydroxybenzoate is directly formed from chorismate in bacteria, while it can be formed from either chorismate or tyrosine in yeast. The following biosynthesis of terpenoid moiety involves reactions of prenylation, decarboxylation, and three hydroxylations alternating with three methylations. The order of these reactions are somewhat different between bacteria and yeast. Phylloquinone (vitamin K1), menaquinone (vitamin K2), and tocopherol (vitamin E) are fat-soluble vitamins. Phylloquinone is a compound present in all photosynthetic plants serving as a cofactor for photosystem I-mediated electron transport. Menaquinone is an obligatory component of the electron-transfer pathway in bacteria.

## Menaquinone biosynthesis, futalosine pathway (module M00930, partly present)
1. Chorismate => 3-[(1-Carboxyvinyl)oxy]benzoate. Chorismate <=> 3-[(1-Carboxyvinyl)oxy]benzoate + H2O (R10666, EC 4.2.1.151). Catalysed by chorismate dehydratase: JI735_30165.
2. 3-[(1-Carboxyvinyl)oxy]benzoate => 6-Amino-6-deoxyfutalosine. S-Adenosyl-L-methionine + 3-[(1-Carboxyvinyl)oxy]benzoate + H2O <=> 6-Amino-6-deoxyfutalosine + L-Methionine + HCO3- (R10667, EC 2.5.1.120). Catalysed by aminodeoxyfutalosine synthase: mqnE (JI735_03215).
3. 6-Amino-6-deoxyfutalosine => Futalosine. Reaction R10695. No gene is listed for this step.
4. Futalosine => Dehypoxanthine futalosine. Futalosine + H2O <=> Dehypoxanthine futalosine + Hypoxanthine (R08587, EC 3.2.2.26). Catalysed by futalosine hydrolase: JI735_07000.
5. Dehypoxanthine futalosine => Cyclic dehypoxanthine futalosine. Dehypoxanthine futalosine + S-Adenosyl-L-methionine <=> Cyclic dehypoxanthine futalosine + 5'-Deoxyadenosine + L-Methionine (R08588, EC 1.21.98.1). Catalysed by cyclic dehypoxanthinyl futalosine synthase: mqnC (JI735_18775).
6. Cyclic dehypoxanthine futalosine => 1,4-Dihydroxy-6-naphthoate. Cyclic dehypoxanthine futalosine <=> 1,4-Dihydroxy-6-naphthoate + Glycerone (R08589, EC 4.1.99.29). Catalysed by 5,8-dihydroxy-2-naphthoate synthase: JI735_07005.

## Further reactions
4-Hydroxybenzoate + all-trans-Polyprenyl diphosphate => 4-Hydroxy-3-polyprenylbenzoate. all-trans-Polyprenyl diphosphate + 4-Hydroxybenzoate <=> 4-Hydroxy-3-polyprenylbenzoate + Diphosphate (R05000, EC 2.5.1.39). Catalysed by 4-hydroxybenzoate polyprenyltransferase: JI735_11520, JI735_30175.
2-Methoxy-6-all-trans-polyprenyl-1,4-benzoquinol => 5-Methoxy-2-methyl-3-(all-trans-polyprenyl)benzene-1,4-diol. S-Adenosyl-L-methionine + 2-Methoxy-6-all-trans-polyprenyl-1,4-benzoquinol <=> S-Adenosyl-L-homocysteine + 5-Methoxy-2-methyl-3-(all-trans-polyprenyl)benzene-1,4-diol (R09737, EC 2.1.1.201). Catalysed by demethylmenaquinone methyltransferase / 2-methoxy-6-polyprenyl-1,4-benzoquinol methylase: JI735_30180.
Demethylmenaquinol => Menaquinol. Demethylmenaquinol + S-Adenosyl-L-methionine <=> Menaquinol + S-Adenosyl-L-homocysteine (R09736, EC 2.1.1.163). Catalysed by demethylmenaquinone methyltransferase / 2-methoxy-6-polyprenyl-1,4-benzoquinol methylase: JI735_30180.
4-Hydroxy-3-polyprenylbenzoate => 2-Polyprenylphenol. 2-Polyprenylphenol + CO2 <=> 4-Hydroxy-3-polyprenylbenzoate (R04985, EC 4.1.1.98). Catalysed by 4-hydroxy-3-polyprenylbenzoate decarboxylase: JI735_20925; flavin prenyltransferase: JI735_30170.
Phylloquinone => Phylloquinol. Phylloquinone + NADH + H+ <=> Phylloquinol + NAD+ (R03816, EC 1.6.5.2). Catalysed by NAD(P)H dehydrogenase (quinone): JI735_07555; NAD(P)H dehydrogenase (quinone): JI735_07545, JI735_12580, JI735_24005.
Menaquinone => Menaquinol. Menaquinone + H+ + NADH <=> Menaquinol + NAD+ (R02964, EC 1.6.5.2). Catalysed by NAD(P)H dehydrogenase (quinone): JI735_07555; NAD(P)H dehydrogenase (quinone): JI735_07545, JI735_12580, JI735_24005.
2-Polyprenyl-6-methoxy-1,4-benzoquinone + S-Adenosyl-L-methionine <=> 2-Polyprenyl-3-methyl-6-methoxy-1,4-benzoquinone + S-Adenosyl-L-homocysteine (R08774). Catalysed by demethylmenaquinone methyltransferase / 2-methoxy-6-polyprenyl-1,4-benzoquinol methylase: JI735_30180.
